Protein modification > lipidation > glycophosphatidylinositol (GPI) anchor addition
Brassica rapa, MapMan bin assignment (PLAZA 5.0)

Identifier: 18.3.4
Parent bin: Protein modification > lipidation
Child terms with annotated genes: Protein modification > lipidation > glycophosphatidylinositol (GPI) anchor addition > GPI pre-assembly (20); Protein modification > lipidation > glycophosphatidylinositol (GPI) anchor addition > GPI transamidase complex (6)

Protein modification > lipidation > glycophosphatidylinositol (GPI) anchor addition > GPI pre-assembly (20):
BraA01t00292Z, BraA02t05246Z, BraA02t05641Z, BraA02t07009Z, BraA03t10703Z, BraA03t15436Z, BraA04t18462Z, BraA05t19659Z, BraA05t20016Z, BraA05t23196Z, BraA06t24376Z, BraA06t27429Z, BraA07t30043Z, BraA08t35064Z, BraA08t35236Z, BraA09t40462Z, BraA09t41477Z, BraA09t41772Z, BraA10t44274Z, BraA10t45351Z

Protein modification > lipidation > glycophosphatidylinositol (GPI) anchor addition > GPI transamidase complex (6):
- BraA05t22829Z
- BraA05t22834Z
- BraA06t23775Z
- BraA09t37209Z
- BraA09t41921Z
- BraA10t44118Z
